Other glycan degradation - Candida tropicalis
KEGG pathway ctp00511
Organism: Candida tropicalis (Eukaryotes > Fungi > Ascomycetes > Pichiomycetes)
The steps and any description are KEGG's general ones. This genome's genes are matched to them by orthology.
Class: Metabolism > Glycan biosynthesis and metabolism

[Genes]
  CTRG_05531: beta-hexosaminidase precursor [K12373; EC 3.2.1.52]
  CTRG_00156: hypothetical protein [K01191; EC 3.2.1.24]
  CTRG_00162: hypothetical protein [K01191; EC 3.2.1.24]
  CTRG_00832: hypothetical protein [K01192; EC 3.2.1.25]
